Organism: Solanum tuberosum
Source: MapMan bin assignment (PLAZA 5.0)

Genes assigned to this bin (1):
- LOC102584783 (UV-stimulated scaffold protein A homolog)

MapMan bin: DNA damage response > nucleotide excision repair (NER) > transcription-coupled nucleotide excision repair (TC-NER) > DNA repair factor (UVSSA)
Identifier: 14.6.2.4
Parent bin: DNA damage response > nucleotide excision repair (NER) > transcription-coupled nucleotide excision repair (TC-NER)
